# DNA replication - Escherichia fergusonii
KEGG pathway efe03030
Organism: Escherichia fergusonii (Prokaryotes > Bacteria > Enterobacteria > Escherichia)
Derived from the reference map by orthology, which does not show that the pathway is active here.
Class: Genetic Information Processing > Replication and repair

[Genes]
EFER_1231: DNA polymerase III, theta subunit (modular protein) [K02345; EC 2.7.7.7]
dnaQ (EFER_0244): DNA polymerase III epsilon subunit [K02342; EC 2.7.7.7]
dnaE (EFER_0207): DNA polymerase III alpha subunit [K02337; EC 2.7.7.7]
dnaX (EFER_2547): DNA polymerase III/DNA elongation factor III, tau and gamma subunits [K02343; EC 2.7.7.7]
holB (EFER_1828): DNA polymerase III, delta' subunit [K02341; EC 2.7.7.7]
holA (EFER_2466): DNA polymerase III, delta subunit [K02340; EC 2.7.7.7]
holD (EFER_4413): DNA polymerase III, psi subunit [K02344; EC 2.7.7.7]
holC (EFER_4340): DNA polymerase III, chi subunit [K02339; EC 2.7.7.7]
dnaN (EFER_3996): DNA polymerase III, beta subunit [K02338; EC 2.7.7.7]
dnaB (EFER_4141): replicative DNA helicase [K02314; EC 5.6.2.3]
EFER_2067: Replicative DNA helicase [K02314; EC 5.6.2.3]
dnaG (EFER_3007): DNA primase [K02316; EC 2.7.7.101]
ssb (EFER_4161): Single-stranded DNA-binding protein [K03111]
rnhA (EFER_0243): ribonuclease HI, degrades RNA of DNA-RNA hybrids [K03469; EC 3.1.26.4]
rnhB (EFER_0206): ribonuclease HII, degrades RNA of DNA-RNA hybrids [K03470; EC 3.1.26.4]
polA (EFER_3613): fused DNA polymerase I 5'->3' exonuclease; 3'->5' polymerase; 3'->5' exonuclease [K02335; EC 2.7.7.7]
ligA (EFER_0763): DNA ligase, NAD(+)-dependent [K01972; EC 6.5.1.2]
